TRNA-queuosine biosynthesis in Ferriphaselus amnicola

Class: tRNA modification. Proteins placed by automatic annotation (unreviewed entries).

Member: preQ1 synthase (EC 1.7.1.13). Genes: queF (OYT1_ch2090, A0A2Z6GEM0)
  7-aminomethyl-7-carbaguanine + 2 NADP(+) = 7-cyano-7-carbaguanine + 2 NADPH + 3 H(+) [RHEA:13409]
Member: tRNA-guanosine(34) preQ1 transglycosylase (EC 2.4.2.29). Genes: tgt (OYT1_ch0763, A0A2Z6GA41)
  7-aminomethyl-7-carbaguanine + guanosine(34) in tRNA = 7-aminomethyl-7-carbaguanosine(34) in tRNA + guanine [RHEA:24104]
Member: S-adenosylmethionine:tRNA ribosyltransferase-isomerase (EC 2.4.99.17). Genes: queA (OYT1_ch0443, A0A2Z6G952)
  7-aminomethyl-7-carbaguanosine(34) in tRNA + S-adenosyl-L-methionine = epoxyqueuosine(34) in tRNA + adenine + L-methionine + 2 H(+) [RHEA:32155]
Member: epoxyqueuosine reductase (EC 1.17.99.6). Genes: queG (OYT1_ch1405, A0A2Z6GBH3)
  epoxyqueuosine(34) in tRNA + AH2 = queuosine(34) in tRNA + A + H2O [RHEA:32159]
